# Nutrient uptake > nitrogen assimilation > ammonium assimilation > glutamine synthetase activities > cytosolic glutamine synthetase (GLN1)

Organism: Triticum dicoccoides
Source: MapMan bin assignment (PLAZA 5.0)

Genes assigned to this bin (6):
TRIDC4BG007380, LOC119286889, TRIDC4AG008800, TRIDC4BG042280, TRIDC6AG045200-67354, TRIDC6AG045200-99544

Identifier: 25.1.4.1.1
Parent bin: Nutrient uptake > nitrogen assimilation > ammonium assimilation > glutamine synthetase activities
